# Riboflavin metabolism - Nosocomiicoccus massiliensis
KEGG pathway nmy00740
Organism: Nosocomiicoccus massiliensis (Prokaryotes > Bacteria > Bacilli > Nosocomiicoccus)
Derived from the reference map by orthology, which does not show that the pathway is active here.
Class: Metabolism > Metabolism of cofactors and vitamins

## Reactions
  5-Amino-6-(5'-phospho-D-ribitylamino)uracil => 5-Amino-6-(1-D-ribitylamino)uracil. 5-Amino-6-(5'-phospho-D-ribitylamino)uracil + H2O <=> 5-Amino-6-(1-D-ribitylamino)uracil + Orthophosphate (R07280, EC 3.1.3.104). Catalysed by 5-amino-6-(5-phospho-D-ribitylamino)uracil phosphatase: CJ229_008395.
  Riboflavin => FMN. ATP + Riboflavin <=> ADP + FMN (R00549, EC 2.7.1.26). Catalysed by riboflavin kinase / FMN adenylyltransferase: ribF (CJ229_000805).
  FMN => FAD. ATP + FMN <=> Diphosphate + FAD (R00161, EC 2.7.7.2). Catalysed by riboflavin kinase / FMN adenylyltransferase: ribF.
  FMN => Reduced FMN. Reduced FMN + NADP+ <=> FMN + NADPH + H+ (R05706, EC 1.5.1.38). Catalysed by FMN reductase: CJ229_007230; FMN reductase (NADPH): nfsA (CJ229_003520).
  Dimethylallyl diphosphate => Dimethylallyl phosphate. Dimethylallyl diphosphate + H2O <=> Dimethylallyl phosphate + Orthophosphate (R12896, EC 3.6.1.-). Catalysed by ADP-ribose diphosphatase: CJ229_001835.
  Prenol => Dimethylallyl phosphate. Prenol + ATP <=> Dimethylallyl phosphate + ADP (R12897, EC 2.7.1.-). Catalysed by hydroxyethylthiazole kinase: CJ229_007175.
